Pentose and glucuronate interconversions - Pseudoalteromonas piratica
KEGG pathway pseo00040
Organism: Pseudoalteromonas piratica (Prokaryotes > Bacteria > other Gammaproteobacteria > Pseudoalteromonas)
Genes are placed on KEGG's reference pathway by orthology. The organism may not use every step.
Class: Metabolism > Carbohydrate metabolism

[Reactions]
* UDP-glucose <=> UDP-glucuronate. UDP-glucose + H2O + 2 NAD+ <=> UDP-glucuronate + 2 NADH + 2 H+ (R00286, EC 1.1.1.22). Catalysed by UDPglucose 6-dehydrogenase: OM33_09900, OM33_18220.
* D-Glucose 1-phosphate => UDP-glucose. UTP + D-Glucose 1-phosphate <=> Diphosphate + UDP-glucose (R00289, EC 2.7.7.9). Catalysed by UTP--glucose-1-phosphate uridylyltransferase: OM33_06985, OM33_09895, OM33_12565.
* 2,5-Dioxopentanoate => 2-Oxoglutarate. 2,5-Dioxopentanoate + NADP+ + H2O <=> 2-Oxoglutarate + NADPH + H+ (R00264, EC 1.2.1.26). Catalysed by 2,5-dioxopentanoate dehydrogenase: OM33_13460.
* D-Ribulose 5-phosphate <=> D-Xylulose 5-phosphate (R01529, EC 5.1.3.1). Catalysed by ribulose-phosphate 3-epimerase: OM33_01400.
